Valine, leucine and isoleucine degradation - Melampsora larici-populina
KEGG pathway mlr00280
Organism: Melampsora larici-populina (Eukaryotes > Fungi > Basidiomycetes > Pucciniomycetes)
Genes are placed on KEGG's reference pathway by orthology. The organism may not use every step.
Class: Metabolism > Amino acid metabolism

[Leucine degradation, leucine => acetoacetate + acetyl-CoA (module M00036, complete in this genome)]
1. L-Leucine <=> 4-Methyl-2-oxopentanoate. L-Leucine + 2-Oxoglutarate <=> 4-Methyl-2-oxopentanoate + L-Glutamate (R01090, EC 2.6.1.42). Catalysed by branched-chain amino acid aminotransferase: MELLADRAFT_69772.
2. 4-Methyl-2-oxopentanoate + Enzyme N6-(lipoyl)lysine => [Dihydrolipoyllysine-residue (2-methylpropanoyl)transferase] S-(3-methylbutanoyl)dihydrolipoyllysine. 4-Methyl-2-oxopentanoate + Thiamin diphosphate <=> 3-Methyl-1-hydroxybutyl-ThPP + CO2 (R07601, EC 1.2.4.4). Catalysed by 2-oxoisovalerate dehydrogenase E1 component subunit alpha: MELLADRAFT_46840; 2-oxoisovalerate dehydrogenase E1 component subunit beta: MELLADRAFT_87178. Then: 3-Methyl-1-hydroxybutyl-ThPP + Enzyme N6-(lipoyl)lysine <=> [Dihydrolipoyllysine-residue (2-methylpropanoyl)transferase] S-(3-methylbutanoyl)dihydrolipoyllysine + Thiamin diphosphate (R07602, EC 1.2.4.4). Catalysed by 2-oxoisovalerate dehydrogenase E1 component subunit alpha: MELLADRAFT_46840; 2-oxoisovalerate dehydrogenase E1 component subunit beta: MELLADRAFT_87178.
3. [Dihydrolipoyllysine-residue (2-methylpropanoyl)transferase] S-(3-methylbutanoyl)dihydrolipoyllysine => 3-Methylbutanoyl-CoA + Enzyme N6-(dihydrolipoyl)lysine. 3-Methylbutanoyl-CoA + Enzyme N6-(dihydrolipoyl)lysine <=> CoA + [Dihydrolipoyllysine-residue (2-methylpropanoyl)transferase] S-(3-methylbutanoyl)dihydrolipoyllysine (R04097, EC 2.3.1.168). Catalysed by 2-oxoisovalerate dehydrogenase E2 component (dihydrolipoyl transacylase): MELLADRAFT_114902.
4. Enzyme N6-(dihydrolipoyl)lysine => Enzyme N6-(lipoyl)lysine. Enzyme N6-(dihydrolipoyl)lysine + NAD+ <=> Enzyme N6-(lipoyl)lysine + NADH + H+ (R07618, EC 1.8.1.4). Catalysed by dihydrolipoyl dehydrogenase: MELLADRAFT_117424.
5. From the product of step 3: 3-Methylbutanoyl-CoA => 3-Methylcrotonyl-CoA. 3-Methylbutanoyl-CoA + FAD <=> 3-Methylcrotonyl-CoA + FADH2 (R04095, EC 1.3.8.4, 1.3.8.7). Catalysed by acyl-CoA dehydrogenase: MELLADRAFT_42430, MELLADRAFT_45930; isovaleryl-CoA dehydrogenase: MELLADRAFT_52672.
6. 3-Methylcrotonyl-CoA => 3-Methylglutaconyl-CoA. ATP + 3-Methylcrotonyl-CoA + HCO3- <=> ADP + Orthophosphate + 3-Methylglutaconyl-CoA (R04138, EC 6.4.1.4). Catalysed by 3-methylcrotonyl-CoA carboxylase alpha subunit: MELLADRAFT_33731; 3-methylcrotonyl-CoA carboxylase beta subunit: MELLADRAFT_50190.
7. 3-Methylglutaconyl-CoA <=> (S)-3-Hydroxy-3-methylglutaryl-CoA. (S)-3-Hydroxy-3-methylglutaryl-CoA <=> 3-Methylglutaconyl-CoA + H2O (R02085, EC 4.2.1.18). Catalysed by methylglutaconyl-CoA hydratase: MELLADRAFT_35165.
8. (S)-3-Hydroxy-3-methylglutaryl-CoA => Acetoacetate. (S)-3-Hydroxy-3-methylglutaryl-CoA <=> Acetyl-CoA + Acetoacetate (R01360, EC 4.1.3.4). Catalysed by hydroxymethylglutaryl-CoA lyase: MELLADRAFT_54090.

[Further reactions]
* 3-Methyl-2-oxobutanoic acid + Thiamin diphosphate => 2-Methyl-1-hydroxypropyl-ThPP. 3-Methyl-2-oxobutanoic acid + Thiamin diphosphate <=> 2-Methyl-1-hydroxypropyl-ThPP + CO2 (R07599, EC 1.2.4.4). Catalysed by 2-oxoisovalerate dehydrogenase E1 component subunit alpha: MELLADRAFT_46840; 2-oxoisovalerate dehydrogenase E1 component subunit beta: MELLADRAFT_87178.
* 2-Methyl-1-hydroxypropyl-ThPP + Enzyme N6-(lipoyl)lysine <=> [Dihydrolipoyllysine-residue (2-methylpropanoyl)transferase] S-(2-methylpropanoyl)dihydrolipoyllysine + Thiamin diphosphate (R07600, EC 1.2.4.4). Catalysed by 2-oxoisovalerate dehydrogenase E1 component subunit alpha: MELLADRAFT_46840; 2-oxoisovalerate dehydrogenase E1 component subunit beta: MELLADRAFT_87178.
* (S)-3-Methyl-2-oxopentanoic acid + Thiamin diphosphate => 2-Methyl-1-hydroxybutyl-ThPP. (S)-3-Methyl-2-oxopentanoic acid + Thiamin diphosphate <=> 2-Methyl-1-hydroxybutyl-ThPP + CO2 (R07603, EC 1.2.4.4). Catalysed by 2-oxoisovalerate dehydrogenase E1 component subunit alpha: MELLADRAFT_46840; 2-oxoisovalerate dehydrogenase E1 component subunit beta: MELLADRAFT_87178.
* Enzyme N6-(lipoyl)lysine + 2-Methyl-1-hydroxybutyl-ThPP => [Dihydrolipoyllysine-residue (2-methylpropanoyl)transferase] S-(2-methylbutanoyl)dihydrolipoyllysine + Thiamin diphosphate. 2-Methyl-1-hydroxybutyl-ThPP + Enzyme N6-(lipoyl)lysine <=> [Dihydrolipoyllysine-residue (2-methylpropanoyl)transferase] S-(2-methylbutanoyl)dihydrolipoyllysine + Thiamin diphosphate (R07604, EC 1.2.4.4). Catalysed by 2-oxoisovalerate dehydrogenase E1 component subunit alpha: MELLADRAFT_46840; 2-oxoisovalerate dehydrogenase E1 component subunit beta: MELLADRAFT_87178.
* [Dihydrolipoyllysine-residue (2-methylpropanoyl)transferase] S-(2-methylbutanoyl)dihydrolipoyllysine => (S)-2-Methylbutanoyl-CoA + Enzyme N6-(dihydrolipoyl)lysine. (S)-2-Methylbutanoyl-CoA + Enzyme N6-(dihydrolipoyl)lysine <=> CoA + [Dihydrolipoyllysine-residue (2-methylpropanoyl)transferase] S-(2-methylbutanoyl)dihydrolipoyllysine (R03174, EC 2.3.1.168). Catalysed by 2-oxoisovalerate dehydrogenase E2 component (dihydrolipoyl transacylase): MELLADRAFT_114902.
* (S)-2-Methylbutanoyl-CoA => 2-Methylbut-2-enoyl-CoA. (S)-2-Methylbutanoyl-CoA + Acceptor <=> 2-Methylbut-2-enoyl-CoA + Reduced acceptor (R03172, EC 1.3.8.5, 1.3.8.7). Catalysed by acyl-CoA dehydrogenase: MELLADRAFT_42430, MELLADRAFT_45930; short-chain 2-methylacyl-CoA dehydrogenase: MELLADRAFT_49293.
* 2-Methylbut-2-enoyl-CoA => (2S,3S)-3-Hydroxy-2-methylbutanoyl-CoA. (2S,3S)-3-Hydroxy-2-methylbutanoyl-CoA <=> 2-Methylbut-2-enoyl-CoA + H2O (R04204, EC 4.2.1.17). Catalysed by enoyl-CoA hydratase: MELLADRAFT_34335.
* (2S,3S)-3-Hydroxy-2-methylbutanoyl-CoA <=> 2-Methylacetoacetyl-CoA. (2S,3S)-3-Hydroxy-2-methylbutanoyl-CoA + NAD+ <=> 2-Methylacetoacetyl-CoA + NADH + H+ (R04203, EC 1.1.1.35). Catalysed by 3-hydroxyacyl-CoA dehydrogenase: MELLADRAFT_72978.
* 2-Methylacetoacetyl-CoA => Propanoyl-CoA + Acetyl-CoA. Propanoyl-CoA + Acetyl-CoA <=> CoA + 2-Methylacetoacetyl-CoA (R00927, EC 2.3.1.16). Catalysed by acetyl-CoA acyltransferase 2: MELLADRAFT_47555; acetyl-CoA acyltransferase 1: MELLADRAFT_117759, MELLADRAFT_47782, MELLADRAFT_67960.
* Acetyl-CoA <=> Acetoacetyl-CoA. 2 Acetyl-CoA <=> CoA + Acetoacetyl-CoA (R00238, EC 2.3.1.16, 2.3.1.9). Catalysed by acetyl-CoA C-acetyltransferase: MELLADRAFT_37614; acetyl-CoA acyltransferase 2: MELLADRAFT_47555; acetyl-CoA acyltransferase 1: MELLADRAFT_117759, MELLADRAFT_47782, MELLADRAFT_67960.
* Acetyl-CoA + Acetoacetyl-CoA => (S)-3-Hydroxy-3-methylglutaryl-CoA. (S)-3-Hydroxy-3-methylglutaryl-CoA + CoA <=> Acetyl-CoA + H2O + Acetoacetyl-CoA (R01978, EC 2.3.3.10). Catalysed by hydroxymethylglutaryl-CoA synthase: MELLADRAFT_46585.
* [Dihydrolipoyllysine-residue (2-methylpropanoyl)transferase] S-(2-methylpropanoyl)dihydrolipoyllysine => 2-Methylpropanoyl-CoA + Enzyme N6-(dihydrolipoyl)lysine. 2-Methylpropanoyl-CoA + Enzyme N6-(dihydrolipoyl)lysine <=> CoA + [Dihydrolipoyllysine-residue (2-methylpropanoyl)transferase] S-(2-methylpropanoyl)dihydrolipoyllysine (R02662, EC 2.3.1.168). Catalysed by 2-oxoisovalerate dehydrogenase E2 component (dihydrolipoyl transacylase): MELLADRAFT_114902.
* 2-Methylpropanoyl-CoA => 2-Methylprop-2-enoyl-CoA. 2-Methylpropanoyl-CoA + Acceptor <=> 2-Methylprop-2-enoyl-CoA + Reduced acceptor (R02661, EC 1.3.8.5, 1.3.8.7). Catalysed by acyl-CoA dehydrogenase: MELLADRAFT_42430, MELLADRAFT_45930; short-chain 2-methylacyl-CoA dehydrogenase: MELLADRAFT_49293.
* 2-Methylprop-2-enoyl-CoA => (S)-3-Hydroxyisobutyryl-CoA. 2-Methylprop-2-enoyl-CoA + H2O <=> (S)-3-Hydroxyisobutyryl-CoA (R04224, EC 4.2.1.17). Catalysed by enoyl-CoA hydratase: MELLADRAFT_34335.
* (S)-3-Hydroxyisobutyryl-CoA => (S)-3-Hydroxyisobutyrate. (S)-3-Hydroxyisobutyryl-CoA + H2O <=> CoA + (S)-3-Hydroxyisobutyrate (R05064, EC 3.1.2.4). Catalysed by 3-hydroxyisobutyryl-CoA hydrolase: MELLADRAFT_35047, MELLADRAFT_93702.
* (S)-3-Hydroxyisobutyrate <=> (S)-Methylmalonate semialdehyde. (S)-3-Hydroxyisobutyrate + NAD+ <=> (S)-Methylmalonate semialdehyde + NADH + H+ (R05066, EC 1.1.1.31). Catalysed by 3-hydroxyisobutyrate dehydrogenase: MELLADRAFT_72100.
* (S)-Methylmalonate semialdehyde => Methylmalonate. (S)-Methylmalonate semialdehyde + NAD+ + H2O <=> Methylmalonate + NADH + H+ (R03869, EC 1.2.1.3). Catalysed by aldehyde dehydrogenase (NAD+): MELLADRAFT_101708, MELLADRAFT_115037, MELLADRAFT_117133, MELLADRAFT_42404, MELLADRAFT_47157, MELLADRAFT_78391; aldehyde dehydrogenase family 7 member A1: MELLADRAFT_51169.
* 3-Methylcrotonyl-CoA <=> 3-Hydroxyisovaleryl-CoA. 3-Hydroxyisovaleryl-CoA <=> 3-Methylcrotonyl-CoA + H2O (R04137, EC 4.2.1.17). Catalysed by enoyl-CoA hydratase: MELLADRAFT_34335.
* Acetoacetate <=> Acetoacetyl-CoA. Succinyl-CoA + Acetoacetate <=> Succinate + Acetoacetyl-CoA (R00410, EC 2.8.3.5). Catalysed by 3-oxoacid CoA-transferase: MELLADRAFT_45978.
* L-Valine <=> 3-Methyl-2-oxobutanoic acid. L-Valine + 2-Oxoglutarate <=> 3-Methyl-2-oxobutanoic acid + L-Glutamate (R01214, EC 2.6.1.42). Catalysed by branched-chain amino acid aminotransferase: MELLADRAFT_69772.
* 2-Methyl-3-oxopropanoate => Propanoyl-CoA. 2-Methyl-3-oxopropanoate + CoA + NAD+ <=> Propanoyl-CoA + CO2 + NADH + H+ (R00922, EC 1.2.1.27). Catalysed by malonate-semialdehyde dehydrogenase (acetylating) / methylmalonate-semialdehyde dehydrogenase: MELLADRAFT_46521.
* L-Isoleucine <=> (S)-3-Methyl-2-oxopentanoic acid. L-Isoleucine + 2-Oxoglutarate <=> (S)-3-Methyl-2-oxopentanoic acid + L-Glutamate (R02199, EC 2.6.1.42). Catalysed by branched-chain amino acid aminotransferase: MELLADRAFT_69772.
* L-3-Aminoisobutanoate <=> (S)-Methylmalonate semialdehyde. L-3-Aminoisobutanoate + 2-Oxoglutarate <=> (S)-Methylmalonate semialdehyde + L-Glutamate (R04188, EC 2.6.1.22). Catalysed by 4-aminobutyrate aminotransferase / (S)-3-amino-2-methylpropionate transaminase: MELLADRAFT_33755.

[Modules complete in this genome]
* Leucine degradation, leucine => acetoacetate + acetyl-CoA (M00036)
